# Vesicle trafficking > multi-pathway trafficking regulation > vesicle tethering > RAB-GTPase activities > G-class RAB GTPase

Organism: Chenopodium quinoa
Source: MapMan bin assignment (MapMan store resource 546)

Genes assigned to this bin (9):
aur62034920-ra, aur62003297-ra, aur62023019-ra, aur62009333-ra, aur62021491-ra, aur62027165-ra, aur62010982-ra, aur62016727-ra, aur62026614-ra

Identifier: 22.5.2.1.7
Parent bin: Vesicle trafficking > multi-pathway trafficking regulation > vesicle tethering > RAB-GTPase activities
